One subsystem of Gut microbiome atlas model msp_1078, a genome-scale metabolic model of unclassified Clostridiales 6 (metagenomic species pangenome msp_1078): 9 reactions.
The model file names no subsystems; reactions are grouped by the subsystem or pathway that their identifiers have in BiGG, VMH, KEGG or MetaCyc, so a group may be only a fragment of its pathway.

reaction | equation | compartment | EC | gene rule | PMID
2-Hydroxybutyrate:NAD+ oxidoreductase | NADH + H+ + 2-Oxobutyrate -> NAD + 2-Hydroxybutyrate | cytosol | 1.1.1.27 | - | -
Glycerone-phosphate phospho-lyase | Glycerone-phosphate -> Phosphate + H+ + 2-Oxopropanal | cytosol | 4.2.3.3 | - | -
Propane-1,3-diol:NAD+ 1-oxidoreductase | NADH + H+ + Propanal -> NAD + Optal | cytosol | 1.1.1.202 | - | -
Lactoyl-CoA hydro-lyase | Lactoyl-CoA <-> H2O + Acrylyl-CoA | cytosol | 4.2.1.54 | - | -
Propanoyl-CoA:(acceptor) 2,3-oxidoreductase | Propionyl-CoA + Electron-transferring flavoprotein <-> Acrylyl-CoA + Reduced electron-transferring flavoprotein | cytosol | 1.3.99.3 | - | -
acetyl-CoA:phosphate acetyltransferase | Phosphate + H+ + Propionyl-CoA <-> CoA + Propionyl phosphate | cytosol | 2.3.1.8 | - | -
ATP:acetate phosphotransferase | ADP + Propionyl phosphate -> ATP + H+ + Propionate | cytosol | 2.7.2.1, 2.7.2.15 | - | -
Acetyl-CoA:propanoate CoA-transferase | Propionate + Lactoyl-CoA <-> Propionyl-CoA + L-Lactate | cytosol | 2.8.3.1 | - | -
2-Methylcitrate oxaloacetate-lyase | H2O + Oxaloacetate + Propionyl-CoA -> CoA + H+ + 2-Methylcitrate | cytosol | 2.3.3.5, 4.1.3.31 | - | -

Subsystem: Propanoate metabolism